# RNA biosynthesis > transcriptional regulation > WRKY transcription factor activity > WRKY-regulatory transcriptional co-factor (VQ)

Organism: Solanum tuberosum
Source: MapMan bin assignment (PLAZA 5.0)

Genes assigned to this bin (5):
- LOC102580914 (protein HAIKU1-like)
- LOC102583040 (VQ motif-containing protein 9)
- LOC102586813 (VQ motif-containing protein 4-like)
- LOC102592121 (VQ motif-containing protein 4-like)
- LOC102597322 (protein HAIKU1)

Identifier: 15.5.22.2
Parent bin: RNA biosynthesis > transcriptional regulation > WRKY transcription factor activity
